Pathway: Glycolysis / Gluconeogenesis - Streptomyces lincolnensis
KEGG pathway sls00010
Organism: Streptomyces lincolnensis (Prokaryotes > Bacteria > Actinomycetota > Streptomyces)
Derived from the reference map by orthology, which does not show that the pathway is active here.
Class: Metabolism > Carbohydrate metabolism

Glycolysis is the process of converting glucose into pyruvate and generating small amounts of ATP (energy) and NADH (reducing power). It is a central pathway that produces important precursor metabolites: six-carbon compounds of glucose-6P and fructose-6P and three-carbon compounds of glycerone-P, glyceraldehyde-3P, glycerate-3P, phosphoenolpyruvate, and pyruvate. Acetyl-CoA, another important precursor metabolite, is produced by oxidative decarboxylation of pyruvate. When the enzyme genes of this pathway are examined in completely sequenced genomes, the reaction steps of three-carbon compounds from glycerone-P to pyruvate form a conserved core module, which is found in almost all organisms and which sometimes contains operon structures in bacterial genomes. Gluconeogenesis is a synthesis pathway of glucose from noncarbohydrate precursors. It is essentially a reversal of glycolysis with minor variations of alternative paths.

Glycolysis (Embden-Meyerhof pathway), glucose => pyruvate (module M00001, complete in this genome):
1. alpha-D-Glucose => alpha-D-Glucose 6-phosphate. ATP + alpha-D-Glucose <=> ADP + alpha-D-Glucose 6-phosphate (R01786, EC 2.7.1.2). Catalysed by glucokinase: SLINC_1150, SLINC_2457, SLINC_3867, SLINC_6516, SLINC_6794. Alternatively: Polyphosphate + alpha-D-Glucose <=> Polyphosphate + alpha-D-Glucose 6-phosphate (R02189, EC 2.7.1.63). Catalysed by polyphosphate glucokinase: SLINC_5441.
2. alpha-D-Glucose 6-phosphate <=> D-Fructose 6-phosphate (R13199, EC 5.3.1.9). Catalysed by glucose-6-phosphate isomerase: SLINC_2236, SLINC_7061.
3. D-Fructose 6-phosphate => D-Fructose 1,6-bisphosphate. ATP + D-Fructose 6-phosphate <=> ADP + D-Fructose 1,6-bisphosphate (R00756, EC 2.7.1.11). Catalysed by ATP-dependent phosphofructokinase / diphosphate-dependent phosphofructokinase: SLINC_1374, SLINC_2450, SLINC_5817.
4. D-Fructose 1,6-bisphosphate <=> Glycerone phosphate + D-Glyceraldehyde 3-phosphate (R01068, EC 4.1.2.13). Catalysed by fructose-bisphosphate aldolase, class II: SLINC_0975, SLINC_4597.
5. Glycerone phosphate <=> D-Glyceraldehyde 3-phosphate. D-Glyceraldehyde 3-phosphate <=> Glycerone phosphate (R01015, EC 5.3.1.1). Catalysed by triosephosphate isomerase (TIM): SLINC_2240.
6. D-Glyceraldehyde 3-phosphate <=> 3-Phospho-D-glyceroyl phosphate. D-Glyceraldehyde 3-phosphate + Orthophosphate + NAD+ <=> 3-Phospho-D-glyceroyl phosphate + NADH + H+ (R01061, EC 1.2.1.12). Catalysed by glyceraldehyde 3-phosphate dehydrogenase (phosphorylating): SLINC_0835, SLINC_2242, SLINC_7950, SLINC_8073.
7. 3-Phospho-D-glyceroyl phosphate <=> 3-Phospho-D-glycerate. ATP + 3-Phospho-D-glycerate <=> ADP + 3-Phospho-D-glyceroyl phosphate (R01512, EC 2.7.2.3). Catalysed by phosphoglycerate kinase: SLINC_2241.
8. 3-Phospho-D-glycerate <=> 2-Phospho-D-glycerate. 2-Phospho-D-glycerate <=> 3-Phospho-D-glycerate (R01518, EC 5.4.2.11). Catalysed by 2,3-bisphosphoglycerate-dependent phosphoglycerate mutase: SLINC_3911.
9. 2-Phospho-D-glycerate <=> Phosphoenolpyruvate. 2-Phospho-D-glycerate <=> Phosphoenolpyruvate + H2O (R00658, EC 4.2.1.11). Catalysed by enolase 1/2/3: SLINC_3517, SLINC_7486, SLINC_8262.
10. Phosphoenolpyruvate => Pyruvate. ATP + Pyruvate <=> ADP + Phosphoenolpyruvate (R00200, EC 2.7.1.40). Catalysed by pyruvate kinase: SLINC_2330, SLINC_5814.

Gluconeogenesis, oxaloacetate => fructose-6P (module M00003, complete in this genome):
1. Oxaloacetate => Phosphoenolpyruvate. GTP + Oxaloacetate <=> GDP + Phosphoenolpyruvate + CO2 (R00431, EC 4.1.1.32). Catalysed by phosphoenolpyruvate carboxykinase (GTP): SLINC_5360. Alternatively: ITP + Oxaloacetate <=> IDP + Phosphoenolpyruvate + CO2 (R00726, EC 4.1.1.32). Catalysed by phosphoenolpyruvate carboxykinase (GTP): SLINC_5360.
2. Phosphoenolpyruvate <=> 2-Phospho-D-glycerate. Reaction R00658 (SLINC_3517, SLINC_7486, SLINC_8262), as in step 9 of module M00001.
3. 2-Phospho-D-glycerate <=> 3-Phospho-D-glycerate. Reaction R01518 (SLINC_3911), as in step 8 of module M00001.
4. 3-Phospho-D-glycerate <=> 3-Phospho-D-glyceroyl phosphate. Reaction R01512 (SLINC_2241), as in step 7 of module M00001.
5. 3-Phospho-D-glyceroyl phosphate <=> D-Glyceraldehyde 3-phosphate. Reaction R01061 (SLINC_0835, SLINC_2242, SLINC_7950, SLINC_8073), as in step 6 of module M00001.
6. D-Glyceraldehyde 3-phosphate <=> Glycerone phosphate. Reaction R01015 (SLINC_2240), as in step 5 of module M00001.
7. Glycerone phosphate + D-Glyceraldehyde 3-phosphate <=> D-Fructose 1,6-bisphosphate. Reaction R01068 (SLINC_0975, SLINC_4597), as in step 4 of module M00001.
8. D-Fructose 1,6-bisphosphate => D-Fructose 6-phosphate. D-Fructose 1,6-bisphosphate + H2O <=> D-Fructose 6-phosphate + Orthophosphate (R00762, EC 3.1.3.11). Catalysed by fructose-1,6-bisphosphatase II: SLINC_5434.

Pyruvate oxidation, pyruvate => acetyl-CoA (module M00307, complete in this genome):
1. Pyruvate + Thiamin diphosphate => 2-(alpha-Hydroxyethyl)thiamine diphosphate. Pyruvate + Thiamin diphosphate <=> 2-(alpha-Hydroxyethyl)thiamine diphosphate + CO2 (R00014, EC 1.2.4.1). Catalysed by pyruvate dehydrogenase E1 component: SLINC_2518, SLINC_2718.
2. 2-(alpha-Hydroxyethyl)thiamine diphosphate + Enzyme N6-(lipoyl)lysine <=> [Dihydrolipoyllysine-residue acetyltransferase] S-acetyldihydrolipoyllysine + Thiamin diphosphate (R03270, EC 1.2.4.1). Catalysed by pyruvate dehydrogenase E1 component: SLINC_2518, SLINC_2718.
3. [Dihydrolipoyllysine-residue acetyltransferase] S-acetyldihydrolipoyllysine <=> Acetyl-CoA + Enzyme N6-(dihydrolipoyl)lysine. Acetyl-CoA + Enzyme N6-(dihydrolipoyl)lysine <=> CoA + [Dihydrolipoyllysine-residue acetyltransferase] S-acetyldihydrolipoyllysine (R02569, EC 2.3.1.12). Catalysed by pyruvate dehydrogenase E2 component (dihydrolipoyllysine-residue acetyltransferase): SLINC_2515.
* Alternative to steps 1-3: Pyruvate => Acetyl-CoA. Pyruvate + CoA + NAD+ <=> Acetyl-CoA + CO2 + NADH + H+ (R00209, EC 1.2.1.104). Catalysed by pyruvate dehydrogenase E1 component: SLINC_2518, SLINC_2718; dihydrolipoyl dehydrogenase: SLINC_0022, SLINC_0678, SLINC_2514; pyruvate dehydrogenase E2 component (dihydrolipoyllysine-residue acetyltransferase): SLINC_2515. Alternatively: 2 Reduced ferredoxin + Acetyl-CoA + CO2 + 2 H+ <=> 2 Oxidized ferredoxin + Pyruvate + CoA (R01196, EC 1.2.7.11). Catalysed by 2-oxoglutarate/2-oxoacid ferredoxin oxidoreductase subunit alpha: SLINC_4984; 2-oxoglutarate/2-oxoacid ferredoxin oxidoreductase subunit beta: SLINC_4983.
4. Enzyme N6-(dihydrolipoyl)lysine <=> Enzyme N6-(lipoyl)lysine. Enzyme N6-(dihydrolipoyl)lysine + NAD+ <=> Enzyme N6-(lipoyl)lysine + NADH + H+ (R07618, EC 1.8.1.4). Catalysed by dihydrolipoyl dehydrogenase: SLINC_0022, SLINC_0678, SLINC_2514.

Further reactions:
* alpha-D-Glucose <=> beta-D-Glucose (R01602, EC 5.1.3.3). Catalysed by aldose 1-epimerase: SLINC_2737, SLINC_2756, SLINC_4595.
* beta-D-Glucose => beta-D-Glucose 6-phosphate. ATP + beta-D-Glucose <=> ADP + beta-D-Glucose 6-phosphate (R01600, EC 2.7.1.2). Catalysed by glucokinase: SLINC_1150, SLINC_2457, SLINC_3867, SLINC_6516, SLINC_6794.
* beta-D-Glucose => beta-D-Glucose 6-phosphate. Polyphosphate + beta-D-Glucose <=> Polyphosphate + beta-D-Glucose 6-phosphate (R02187, EC 2.7.1.63). Catalysed by polyphosphate glucokinase: SLINC_5441.
* alpha-D-Glucose 6-phosphate <=> beta-D-Glucose 6-phosphate (R02739, EC 5.3.1.9). Catalysed by glucose-6-phosphate isomerase: SLINC_2236, SLINC_7061.
* alpha-D-Glucose 6-phosphate <=> beta-D-Fructose 6-phosphate (R02740, EC 5.3.1.9). Catalysed by glucose-6-phosphate isomerase: SLINC_2236, SLINC_7061.
* D-Fructose 6-phosphate <=> D-Fructose 1,6-bisphosphate. Diphosphate + D-Fructose 6-phosphate <=> Orthophosphate + D-Fructose 1,6-bisphosphate (R00764, EC 2.7.1.90). Catalysed by ATP-dependent phosphofructokinase / diphosphate-dependent phosphofructokinase: SLINC_1374, SLINC_2450, SLINC_5817.
* Pyruvate <=> Phosphoenolpyruvate. ATP + Pyruvate + Orthophosphate <=> AMP + Phosphoenolpyruvate + Diphosphate (R00206, EC 2.7.9.1). Catalysed by pyruvate, orthophosphate dikinase: SLINC_2881, SLINC_7918.
* Acetyl-CoA => Acetate. ATP + Acetate + CoA <=> ADP + Acetyl-CoA + Orthophosphate (R00229, EC 6.2.1.13). Catalysed by acetate---CoA ligase (ADP-forming): SLINC_3743.
* Acetate => Acetyl-CoA. ATP + Acetate + CoA <=> AMP + Diphosphate + Acetyl-CoA (R00235, EC 6.2.1.1). Catalysed by acetyl-CoA synthetase: SLINC_4682, SLINC_6730.
* Acetaldehyde <=> Acetate. Acetaldehyde + NAD+ + H2O <=> Acetate + NADH + H+ (R00710, EC 1.2.1.3). Catalysed by aldehyde dehydrogenase (NAD+): SLINC_0085, SLINC_0529, SLINC_0879, SLINC_1944, SLINC_2658, SLINC_4743, SLINC_5296.
* Acetaldehyde <=> Acetate. Acetaldehyde + NADP+ + H2O <=> Acetate + NADPH + H+ (R00711, EC 1.2.1.-). Catalysed by aldehyde dehydrogenase: SLINC_1298.
* Ethanol <=> Acetaldehyde. Ethanol + NADP+ <=> Acetaldehyde + NADPH + H+ (R00746, EC 1.1.1.2). Catalysed by alcohol dehydrogenase (NADP+): SLINC_5323, SLINC_8253.
* Ethanol <=> Acetaldehyde. Ethanol + NAD+ <=> Acetaldehyde + NADH + H+ (R00754, EC 1.1.1.1). Catalysed by S-(hydroxymethyl)glutathione dehydrogenase / alcohol dehydrogenase: SLINC_1943, SLINC_2639; acetaldehyde dehydrogenase / alcohol dehydrogenase: SLINC_7905; alcohol dehydrogenase, propanol-preferring: SLINC_3153, SLINC_7958.
* D-Glucose 1-phosphate <=> alpha-D-Glucose 6-phosphate (R00959, EC 5.4.2.2). Catalysed by phosphoglucomutase: SLINC_8064.
* D-Glucose => alpha-D-Glucose 6-phosphate. Protein N(pi)-phospho-L-histidine + D-Glucose <=> Protein histidine + alpha-D-Glucose 6-phosphate (R02738, EC 2.7.1.199). Catalysed by sugar PTS system EIIA component: SLINC_1571.
* Salicin => Salicin 6-phosphate. Protein N(pi)-phospho-L-histidine + Salicin <=> Protein histidine + Salicin 6-phosphate (R04394, EC 2.7.1.-). Catalysed by sugar PTS system EIIA component: SLINC_1571.
* Salicin 6-phosphate => beta-D-Glucose 6-phosphate. Salicin 6-phosphate + H2O <=> Salicyl alcohol + beta-D-Glucose 6-phosphate (R05134, EC 3.2.1.86). Catalysed by 6-phospho-beta-glucosidase: SLINC_3085, SLINC_7085.
* Arbutin => Arbutin 6-phosphate. Protein N(pi)-phospho-L-histidine + Arbutin <=> Protein histidine + Arbutin 6-phosphate (R05132, EC 2.7.1.-). Catalysed by sugar PTS system EIIA component: SLINC_1571.
* Arbutin 6-phosphate => beta-D-Glucose 6-phosphate. Arbutin 6-phosphate + H2O <=> Hydroquinone + beta-D-Glucose 6-phosphate (R05133, EC 3.2.1.86). Catalysed by 6-phospho-beta-glucosidase: SLINC_3085, SLINC_7085.

Modules complete in this genome:
* Glycolysis, core module involving three-carbon compounds (M00002)
* Gluconeogenesis, oxaloacetate => fructose-6P (M00003)
* Glycolysis (Embden-Meyerhof pathway), glucose => pyruvate (M00001)
* Pyruvate oxidation, pyruvate => acetyl-CoA (M00307)
